Adenosylcobalamin biosynthesis in Peptacetobacter hiranonis DSM 13275

Class: Cofactor biosynthesis. Proteins placed by automatic annotation (unreviewed entries).

Sub-pathway: cob(II)yrinate a,c-diamide from sirohydrochlorin (anaerobic route)
Step 6 of 10: cobalt-precorrin-5B (C(1))-methyltransferase (EC 2.1.1.195). Genes: cbiD (CLOHIR_00701, B6FXV0)
  Co-precorrin-5B + S-adenosyl-L-methionine = Co-precorrin-6A + S-adenosyl-L-homocysteine [RHEA:26285]
Step 10 of 10: cobyrinate a,c-diamide synthase (glutamine-hydrolyzing) (EC 6.3.5.11). Genes: cbiA (CLOHIR_00696, B6FXU5)
  cob(II)yrinate + 2 L-glutamine + 2 ATP + 2 H2O = cob(II)yrinate a,c diamide + 2 L-glutamate + 2 ADP + 2 phosphate + 2 H(+) [RHEA:26289]

Sub-pathway: adenosylcobalamin from cob(II)yrinate a,c-diamide
Step 5 of 7: adenosylcobinamide-phosphate guanylyltransferase (EC 2.7.7.62); adenosylcobinamide kinase (EC 2.7.1.156). Genes: CLOHIR_02223 (B6G261)
  adenosylcob(III)inamide phosphate + GTP + H(+) = adenosylcob(III)inamide-GDP + diphosphate [RHEA:22712]
  adenosylcob(III)inamide + ATP = adenosylcob(III)inamide phosphate + ADP + H(+) [RHEA:15769]
  adenosylcob(III)inamide + GTP = adenosylcob(III)inamide phosphate + GDP + H(+) [RHEA:15765]
Step 7 of 7: adenosylcobinamide-GDP ribazoletransferase (EC 2.7.8.26). Genes: cobS (CLOHIR_02224, B6G262)
  alpha-ribazole + adenosylcob(III)inamide-GDP = adenosylcob(III)alamin + GMP + H(+) [RHEA:16049]
  alpha-ribazole 5'-phosphate + adenosylcob(III)inamide-GDP = adenosylcob(III)alamin 5'-phosphate + GMP + H(+) [RHEA:23560]

Not placed at a step:
Member: threonine-phosphate decarboxylase (EC 4.1.1.81). Genes: CLOHIR_00698 (B6FXU7)
  O-phospho-L-threonine + H(+) = (R)-1-aminopropan-2-yl phosphate + CO2 [RHEA:11492]
Other members. Genes: cobQ (CLOHIR_00695, B6FXU4), cobD (CLOHIR_00697, B6FXU6), cbiC (CLOHIR_00700, B6FXU9), cbiE (CLOHIR_00702, B6FXV1), cbiT (CLOHIR_00703, B6FXV2), cobM (CLOHIR_00704, B6FXV3), cobJ (CLOHIR_00706, B6FXV5), cobK (CLOHIR_00707, B6FXV6), cobI (CLOHIR_00709, B6FXV8), cbiM (CLOHIR_01689, B6G0N3), cbiN (CLOHIR_01690, B6G0N4)
